Murein Recycling in Mycobacterium marinum E11
Subsystem of EMBL GEMs Mycobacterium marinum E11, a genome-scale metabolic model of Mycobacterium marinum E11. It holds 3 reactions and 2 genes.
The model file names no subsystems; reactions are grouped by the subsystem or pathway that their identifiers have in BiGG, VMH, KEGG or MetaCyc, so a group may be only a fragment of its pathway.

1. D-alanine-D-alanine dipeptidase, EC 3.4.13.22
   D-Alanyl-D-alanine + H2O => 2 D-Alanine  (cytosol)
   Genes: dacB1 or WP_038581783.1

2. Murein lytic transglycosylase (murein4p4p) (periplasm)
   Two linked disacharide tetrapeptide murein units (uncrosslinked, middle of chain) => 2 N-Acetyl-D-glucosamine(anhydrous)N-Acetylmuramyl-tetrapeptide  (periplasm)

3. N-Acetyl-D-glucosamine(anhydrous)N-Acetylmuramyl-tetrapeptide amidase (periplasm)
   N-Acetyl-D-glucosamine(anhydrous)N-Acetylmuramyl-tetrapeptide + H2O => L-alanine-D-glutamate-meso-2,6-diaminoheptanedioate-D-alanine + N-Acetyl-D-glucosamine(anhydrous)N-Acetylmuramic acid  (periplasm)